A KEGG organism pathway
Organism: Ischnura elegans (blue-tailed damselfly) (Eukaryotes > Animals > Insects > other Insecta)
The steps and any description are KEGG's general ones. This genome's genes are matched to them by orthology.

Reaction sequence 1:
1) L-Leucine <=> 4-Methyl-2-oxopentanoate. L-Leucine + 2-Oxoglutarate <=> 4-Methyl-2-oxopentanoate + L-Glutamate (R01090, EC 2.6.1.42). Catalysed by branched-chain amino acid aminotransferase: Bcat (124162474).
2) 4-Methyl-2-oxopentanoate + Enzyme N6-(lipoyl)lysine => [Dihydrolipoyllysine-residue (2-methylpropanoyl)transferase] S-(3-methylbutanoyl)dihydrolipoyllysine. 4-Methyl-2-oxopentanoate + Thiamin diphosphate <=> 3-Methyl-1-hydroxybutyl-ThPP + CO2 (R07601, EC 1.2.4.4). Catalysed by 2-oxoisovalerate dehydrogenase E1 component subunit alpha: BckdhA (124157934); 2-oxoisovalerate dehydrogenase E1 component subunit beta: BckdhB (124157450). Then: 3-Methyl-1-hydroxybutyl-ThPP + Enzyme N6-(lipoyl)lysine <=> [Dihydrolipoyllysine-residue (2-methylpropanoyl)transferase] S-(3-methylbutanoyl)dihydrolipoyllysine + Thiamin diphosphate (R07602, EC 1.2.4.4). Catalysed by 2-oxoisovalerate dehydrogenase E1 component subunit alpha: BckdhA; 2-oxoisovalerate dehydrogenase E1 component subunit beta: BckdhB.
3) [Dihydrolipoyllysine-residue (2-methylpropanoyl)transferase] S-(3-methylbutanoyl)dihydrolipoyllysine => 3-Methylbutanoyl-CoA + Enzyme N6-(dihydrolipoyl)lysine. 3-Methylbutanoyl-CoA + Enzyme N6-(dihydrolipoyl)lysine <=> CoA + [Dihydrolipoyllysine-residue (2-methylpropanoyl)transferase] S-(3-methylbutanoyl)dihydrolipoyllysine (R04097, EC 2.3.1.168). Catalysed by 2-oxoisovalerate dehydrogenase E2 component (dihydrolipoyl transacylase): Dbct (124170649).
4) Enzyme N6-(dihydrolipoyl)lysine => Enzyme N6-(lipoyl)lysine. Enzyme N6-(dihydrolipoyl)lysine + NAD+ <=> Enzyme N6-(lipoyl)lysine + NADH + H+ (R07618, EC 1.8.1.4). Catalysed by dihydrolipoyl dehydrogenase: LOC124166960 (124166960).
5) From the product of step 3: 3-Methylbutanoyl-CoA => 3-Methylcrotonyl-CoA. 3-Methylbutanoyl-CoA + FAD <=> 3-Methylcrotonyl-CoA + FADH2 (R04095, EC 1.3.8.4, 1.3.8.7). Catalysed by acyl-CoA dehydrogenase: Mcad (124158847); isovaleryl-CoA dehydrogenase: 124158982.
6) 3-Methylcrotonyl-CoA => 3-Methylglutaconyl-CoA. ATP + 3-Methylcrotonyl-CoA + HCO3- <=> ADP + Orthophosphate + 3-Methylglutaconyl-CoA (R04138, EC 6.4.1.4). Catalysed by 3-methylcrotonyl-CoA carboxylase alpha subunit: Mccc1 (124157891); 3-methylcrotonyl-CoA carboxylase beta subunit: Mccc2 (124169459).
7) 3-Methylglutaconyl-CoA <=> (S)-3-Hydroxy-3-methylglutaryl-CoA. (S)-3-Hydroxy-3-methylglutaryl-CoA <=> 3-Methylglutaconyl-CoA + H2O (R02085, EC 4.2.1.18). Catalysed by methylglutaconyl-CoA hydratase: LOC124167326 (124167326).
8) (S)-3-Hydroxy-3-methylglutaryl-CoA => Acetoacetate. (S)-3-Hydroxy-3-methylglutaryl-CoA <=> Acetyl-CoA + Acetoacetate (R01360, EC 4.1.3.4). Catalysed by hydroxymethylglutaryl-CoA lyase: Hmgcl (124154003).

Further reactions:
3-Methyl-2-oxobutanoic acid + Thiamin diphosphate => 2-Methyl-1-hydroxypropyl-ThPP. 3-Methyl-2-oxobutanoic acid + Thiamin diphosphate <=> 2-Methyl-1-hydroxypropyl-ThPP + CO2 (R07599, EC 1.2.4.4). Catalysed by 2-oxoisovalerate dehydrogenase E1 component subunit alpha: BckdhA; 2-oxoisovalerate dehydrogenase E1 component subunit beta: BckdhB.
2-Methyl-1-hydroxypropyl-ThPP + Enzyme N6-(lipoyl)lysine <=> [Dihydrolipoyllysine-residue (2-methylpropanoyl)transferase] S-(2-methylpropanoyl)dihydrolipoyllysine + Thiamin diphosphate (R07600, EC 1.2.4.4). Catalysed by 2-oxoisovalerate dehydrogenase E1 component subunit alpha: BckdhA; 2-oxoisovalerate dehydrogenase E1 component subunit beta: BckdhB.
(S)-3-Methyl-2-oxopentanoic acid + Thiamin diphosphate => 2-Methyl-1-hydroxybutyl-ThPP. (S)-3-Methyl-2-oxopentanoic acid + Thiamin diphosphate <=> 2-Methyl-1-hydroxybutyl-ThPP + CO2 (R07603, EC 1.2.4.4). Catalysed by 2-oxoisovalerate dehydrogenase E1 component subunit alpha: BckdhA; 2-oxoisovalerate dehydrogenase E1 component subunit beta: BckdhB.
Enzyme N6-(lipoyl)lysine + 2-Methyl-1-hydroxybutyl-ThPP => [Dihydrolipoyllysine-residue (2-methylpropanoyl)transferase] S-(2-methylbutanoyl)dihydrolipoyllysine + Thiamin diphosphate. 2-Methyl-1-hydroxybutyl-ThPP + Enzyme N6-(lipoyl)lysine <=> [Dihydrolipoyllysine-residue (2-methylpropanoyl)transferase] S-(2-methylbutanoyl)dihydrolipoyllysine + Thiamin diphosphate (R07604, EC 1.2.4.4). Catalysed by 2-oxoisovalerate dehydrogenase E1 component subunit alpha: BckdhA; 2-oxoisovalerate dehydrogenase E1 component subunit beta: BckdhB.
[Dihydrolipoyllysine-residue (2-methylpropanoyl)transferase] S-(2-methylbutanoyl)dihydrolipoyllysine => (S)-2-Methylbutanoyl-CoA + Enzyme N6-(dihydrolipoyl)lysine. (S)-2-Methylbutanoyl-CoA + Enzyme N6-(dihydrolipoyl)lysine <=> CoA + [Dihydrolipoyllysine-residue (2-methylpropanoyl)transferase] S-(2-methylbutanoyl)dihydrolipoyllysine (R03174, EC 2.3.1.168). Catalysed by 2-oxoisovalerate dehydrogenase E2 component (dihydrolipoyl transacylase): Dbct.
(S)-2-Methylbutanoyl-CoA => 2-Methylbut-2-enoyl-CoA. (S)-2-Methylbutanoyl-CoA + Acceptor <=> 2-Methylbut-2-enoyl-CoA + Reduced acceptor (R03172, EC 1.3.8.1, 1.3.8.5, 1.3.8.7). Catalysed by butyryl-CoA dehydrogenase: Arc42 (124156179), 124157195; acyl-CoA dehydrogenase: Mcad; short-chain 2-methylacyl-CoA dehydrogenase: 124155410.
2-Methylbut-2-enoyl-CoA => (2S,3S)-3-Hydroxy-2-methylbutanoyl-CoA. (2S,3S)-3-Hydroxy-2-methylbutanoyl-CoA <=> 2-Methylbut-2-enoyl-CoA + H2O (R04204, EC 4.2.1.17). Catalysed by enoyl-CoA hydratase: Echs1 (124162047); enoyl-CoA hydratase / long-chain 3-hydroxyacyl-CoA dehydrogenase: Mtpalpha (124165834).
(2S,3S)-3-Hydroxy-2-methylbutanoyl-CoA <=> 2-Methylacetoacetyl-CoA. (2S,3S)-3-Hydroxy-2-methylbutanoyl-CoA + NAD+ <=> 2-Methylacetoacetyl-CoA + NADH + H+ (R04203, EC 1.1.1.178, 1.1.1.35). Catalysed by 3-hydroxyacyl-CoA dehydrogenase: 124170513; 3-hydroxyacyl-CoA dehydrogenase / 3-hydroxy-2-methylbutyryl-CoA dehydrogenase: scu (124162942).
2-Methylacetoacetyl-CoA => Propanoyl-CoA + Acetyl-CoA. Propanoyl-CoA + Acetyl-CoA <=> CoA + 2-Methylacetoacetyl-CoA (R00927, EC 2.3.1.16). Catalysed by acetyl-CoA acyltransferase 2: yip2 (124157824); acetyl-CoA acyltransferase: Mtpbeta (124156302).
Acetyl-CoA <=> Acetoacetyl-CoA. 2 Acetyl-CoA <=> CoA + Acetoacetyl-CoA (R00238, EC 2.3.1.16, 2.3.1.9). Catalysed by acetyl-CoA C-acetyltransferase: Acat2 (124166004), Acat1 (124169018); acetyl-CoA acyltransferase 2: yip2; acetyl-CoA acyltransferase: Mtpbeta.
Acetyl-CoA + Acetoacetyl-CoA => (S)-3-Hydroxy-3-methylglutaryl-CoA. (S)-3-Hydroxy-3-methylglutaryl-CoA + CoA <=> Acetyl-CoA + H2O + Acetoacetyl-CoA (R01978, EC 2.3.3.10). Catalysed by hydroxymethylglutaryl-CoA synthase: 124170853, 124161963.
[Dihydrolipoyllysine-residue (2-methylpropanoyl)transferase] S-(2-methylpropanoyl)dihydrolipoyllysine => 2-Methylpropanoyl-CoA + Enzyme N6-(dihydrolipoyl)lysine. 2-Methylpropanoyl-CoA + Enzyme N6-(dihydrolipoyl)lysine <=> CoA + [Dihydrolipoyllysine-residue (2-methylpropanoyl)transferase] S-(2-methylpropanoyl)dihydrolipoyllysine (R02662, EC 2.3.1.168). Catalysed by 2-oxoisovalerate dehydrogenase E2 component (dihydrolipoyl transacylase): Dbct.
2-Methylpropanoyl-CoA => 2-Methylprop-2-enoyl-CoA. 2-Methylpropanoyl-CoA + Acceptor <=> 2-Methylprop-2-enoyl-CoA + Reduced acceptor (R02661, EC 1.3.8.1, 1.3.8.5, 1.3.8.7). Catalysed by butyryl-CoA dehydrogenase: Arc42, 124157195; acyl-CoA dehydrogenase: Mcad; short-chain 2-methylacyl-CoA dehydrogenase: 124155410.
2-Methylprop-2-enoyl-CoA => (S)-3-Hydroxyisobutyryl-CoA. 2-Methylprop-2-enoyl-CoA + H2O <=> (S)-3-Hydroxyisobutyryl-CoA (R04224, EC 4.2.1.17). Catalysed by enoyl-CoA hydratase: Echs1; enoyl-CoA hydratase / long-chain 3-hydroxyacyl-CoA dehydrogenase: Mtpalpha.
(S)-3-Hydroxyisobutyryl-CoA => (S)-3-Hydroxyisobutyrate. (S)-3-Hydroxyisobutyryl-CoA + H2O <=> CoA + (S)-3-Hydroxyisobutyrate (R05064, EC 3.1.2.4). Catalysed by 3-hydroxyisobutyryl-CoA hydrolase: Hibch (124160662), LOC124153641 (124153641).
(S)-3-Hydroxyisobutyrate <=> (S)-Methylmalonate semialdehyde. (S)-3-Hydroxyisobutyrate + NAD+ <=> (S)-Methylmalonate semialdehyde + NADH + H+ (R05066, EC 1.1.1.31). Catalysed by 3-hydroxyisobutyrate dehydrogenase: LOC124169260 (124169260).
(S)-Methylmalonate semialdehyde => Methylmalonate. (S)-Methylmalonate semialdehyde + NAD+ + H2O <=> Methylmalonate + NADH + H+ (R03869, EC 1.2.1.3). Catalysed by aldehyde dehydrogenase (NAD+): Aldh (124166758), 124161275, 124161276, 124162138; aldehyde dehydrogenase family 9 member A1: LOC124158770 (124158770); aldehyde dehydrogenase family 7 member A1: Aldh7A1 (124160753).
Methylmalonate => (R)-Methylmalonyl-CoA. Methylmalonate + CoA + ATP <=> (R)-Methylmalonyl-CoA + AMP + Diphosphate (R03383, EC 6.2.1.-). Catalysed by malonyl-CoA/methylmalonyl-CoA synthetase: Acsf3 (124156131).
3-Methylcrotonyl-CoA <=> 3-Hydroxyisovaleryl-CoA. 3-Hydroxyisovaleryl-CoA <=> 3-Methylcrotonyl-CoA + H2O (R04137, EC 4.2.1.17). Catalysed by enoyl-CoA hydratase: Echs1; enoyl-CoA hydratase / long-chain 3-hydroxyacyl-CoA dehydrogenase: Mtpalpha.
Acetoacetate <=> Acetoacetyl-CoA. Succinyl-CoA + Acetoacetate <=> Succinate + Acetoacetyl-CoA (R00410, EC 2.8.3.5). Catalysed by 3-oxoacid CoA-transferase: SCOT (124156676).
L-Valine <=> 3-Methyl-2-oxobutanoic acid. L-Valine + 2-Oxoglutarate <=> 3-Methyl-2-oxobutanoic acid + L-Glutamate (R01214, EC 2.6.1.42). Catalysed by branched-chain amino acid aminotransferase: Bcat.
(R)-3-Amino-2-methylpropanoate <=> 2-Methyl-3-oxopropanoate. (R)-3-Amino-2-methylpropanoate + Pyruvate <=> 2-Methyl-3-oxopropanoate + L-Alanine (R02050, EC 2.6.1.40). Catalysed by alanine-glyoxylate transaminase / (R)-3-amino-2-methylpropionate-pyruvate transaminase: 124164247.
2-Methyl-3-oxopropanoate => Propanoyl-CoA. 2-Methyl-3-oxopropanoate + CoA + NAD+ <=> Propanoyl-CoA + CO2 + NADH + H+ (R00922, EC 1.2.1.27). Catalysed by malonate-semialdehyde dehydrogenase (acetylating) / methylmalonate-semialdehyde dehydrogenase: 124153658.
L-Isoleucine <=> (S)-3-Methyl-2-oxopentanoic acid. L-Isoleucine + 2-Oxoglutarate <=> (S)-3-Methyl-2-oxopentanoic acid + L-Glutamate (R02199, EC 2.6.1.42). Catalysed by branched-chain amino acid aminotransferase: Bcat.
L-3-Aminoisobutanoate <=> (S)-Methylmalonate semialdehyde. L-3-Aminoisobutanoate + 2-Oxoglutarate <=> (S)-Methylmalonate semialdehyde + L-Glutamate (R04188, EC 2.6.1.22). Catalysed by 4-aminobutyrate aminotransferase / (S)-3-amino-2-methylpropionate transaminase: Gabat (124169613).

Name of this pathway: Valine, leucine and isoleucine degradation - Ischnura elegans (blue-tailed damselfly)
KEGG pathway iel00280
Class: Metabolism > Amino acid metabolism

Modules complete in this genome:
Leucine degradation, leucine => acetoacetate + acetyl-CoA (M00036)
